Organism: Dyella tabacisoli. Proteins placed by automatic annotation (unreviewed entries).

Member: ribonucleoside-diphosphate reductase (EC 1.17.4.1). Genes: DVJ77_15730 (A0A369UIW1), DVJ77_15735 (A0A369UK24)
  a 2'-deoxyribonucleoside 5'-diphosphate + [thioredoxin]-disulfide + H2O = a ribonucleoside 5'-diphosphate + [thioredoxin]-dithiol [RHEA:23252]

Pathway: DNA replication (genetic information processing) in Dyella tabacisoli.
